EMBL GEMs Mycobacterium parascrofulaceum ATCC BAA 614: Membrane Metabolism
Organism: Mycobacterium parascrofulaceum ATCC BAA 614
10 reactions and 1 gene.
The model file names no subsystems; reactions are grouped by the subsystem or pathway that their identifiers have in BiGG, VMH, KEGG or MetaCyc, so a group may be only a fragment of its pathway.

1. FASm220
   3 H+ + (S)-Methylmalonyl-CoA + 2 NADPH + Arachidic acid => CO2 + CoA + H2O + 2 NADP+ + Methyl behenic acid  (cytosol)
   Genes: WP_040622487.1

2. FASm240
   3 H+ + (S)-Methylmalonyl-CoA + 2 NADPH + Methyl behenic acid => CO2 + CoA + H2O + 2 NADP+ + Dimethyl lignoceric acid  (cytosol)
   Genes: WP_040622487.1

3. FASm260
   3 H+ + (S)-Methylmalonyl-CoA + 2 NADPH + Dimethyl lignoceric acid => CO2 + CoA + H2O + 2 NADP+ + Tri-methyl hexacosanoate  (cytosol)
   Genes: WP_040622487.1

4. FASm280
   3 H+ + (S)-Methylmalonyl-CoA + 2 NADPH + Tri-methyl hexacosanoate => CO2 + CoA + H2O + 2 NADP+ + Tetra-methyl octacosanoate  (cytosol)
   Genes: WP_040622487.1

5. PDIMAS
   2 H+ + 2 Tetra-methyl octacosanoate + Phthiocerol A => 2 H2O + Phthiocerol dimycocerosate A (Mtb)  (cytosol)

6. ARACHTA
   Acyl carrier protein + Arachidyl coenzyme A <=> CoA + Eicosanoyl-ACP (n-C20:0)  (cytosol)

7. PREPTHS
   14 H+ + 2 Malonyl-CoA + 2 (S)-Methylmalonyl-CoA + 10 NADPH + Eicosanoyl-ACP (n-C20:0) => 2 CO2 + 4 CoA + 5 H2O + 10 NADP+ + Phthiocerol precursor bound ACP  (cytosol)

8. PREPHACPH
   H2O + Phthiocerol precursor bound ACP => Acyl carrier protein + H+ + Phthiocerol precursor  (cytosol)

9. PHTHDLS
   H+ + Phthiocerol precursor => CO2 + Phthiodolone  (cytosol)

10. PHTHS
   S-Adenosyl-L-methionine + NADPH + Phthiodolone => S-Adenosyl-L-homocysteine + NADP+ + Phthiocerol A  (cytosol)